Pathway: Amino sugar and nucleotide sugar metabolism - Chryseobacterium manosquense
KEGG pathway cmaq00520
Organism: Chryseobacterium manosquense (Prokaryotes > Bacteria > Bacteroidota > Chryseobacterium)
Genes are placed on KEGG's reference pathway by orthology. The organism may not use every step.
Only part of this genome's gene assignments is listed here.
Class: Metabolism > Glycan biosynthesis and metabolism

## UDP-MurNAc biosynthesis, Fru-6P => UDP-MurNAc (module M00995, partly present)
1) D-Fructose 6-phosphate => D-Glucosamine 6-phosphate. L-Glutamine + D-Fructose 6-phosphate <=> L-Glutamate + D-Glucosamine 6-phosphate (R00768, EC 2.6.1.16). Catalysed by glutamine---fructose-6-phosphate transaminase (isomerizing): glmS (H0S70_00280).
2) D-Glucosamine 6-phosphate <=> alpha-D-Glucosamine 1-phosphate. Reaction R02060.
3) alpha-D-Glucosamine 1-phosphate => N-Acetyl-alpha-D-glucosamine 1-phosphate. Reaction R05332.
4) N-Acetyl-alpha-D-glucosamine 1-phosphate => UDP-N-acetyl-alpha-D-glucosamine. Reaction R00416.
5) UDP-N-acetyl-alpha-D-glucosamine => UDP-N-acetyl-3-(1-carboxyvinyl)-D-glucosamine. Phosphoenolpyruvate + UDP-N-acetyl-alpha-D-glucosamine <=> UDP-N-acetyl-3-(1-carboxyvinyl)-D-glucosamine + Orthophosphate (R00660, EC 2.5.1.7). Catalysed by UDP-N-acetylglucosamine 1-carboxyvinyltransferase: murA (H0S70_06860).
6) UDP-N-acetyl-3-(1-carboxyvinyl)-D-glucosamine => UDP-N-acetylmuramate. UDP-N-acetylmuramate + NAD+ <=> UDP-N-acetyl-3-(1-carboxyvinyl)-D-glucosamine + NADH + H+ (R03191, EC 1.3.1.98). Catalysed by UDP-N-acetylmuramate dehydrogenase: murB (H0S70_08385). Alternatively: UDP-N-acetylmuramate + NADP+ <=> UDP-N-acetyl-3-(1-carboxyvinyl)-D-glucosamine + NADPH + H+ (R03192, EC 1.3.1.98). Catalysed by UDP-N-acetylmuramate dehydrogenase: murB.

## Further reactions
* 1,6-Anhydro-N-acetyl-beta-muramate => N-Acetylmuramic acid 6-phosphate. ATP + 1,6-Anhydro-N-acetyl-beta-muramate + H2O <=> ADP + N-Acetylmuramic acid 6-phosphate (R12755, EC 2.7.1.170). Catalysed by anhydro-N-acetylmuramic acid kinase: H0S70_03515.
* D-Mannose 6-phosphate <=> D-Mannose 1-phosphate (R01818, EC 5.4.2.8). Catalysed by phosphomannomutase: glmM (H0S70_10935).
* UDP-glucose <=> UDP-alpha-D-galactose (R00291, EC 5.1.3.2). Catalysed by UDP-glucose 4-epimerase: galE (H0S70_06565).
* UDP-N-acetyl-alpha-D-glucosamine <=> UDP-N-acetyl-D-galactosamine (R00418, EC 5.1.3.7). Catalysed by UDP-N-acetylglucosamine/UDP-N-acetyl-alpha-D-glucosaminouronate 4-epimerase: H0S70_13300.
* alpha-D-Glucose 6-phosphate <=> beta-D-Fructose 6-phosphate (R02740, EC 5.3.1.9). Catalysed by glucose-6-phosphate isomerase: pgi (H0S70_11810).
* alpha-D-Glucose 6-phosphate <=> D-Fructose 6-phosphate (R13199, EC 5.3.1.9). Catalysed by glucose-6-phosphate isomerase: pgi.

## Modules complete in this genome
* GDP-Man biosynthesis, Fru-6P => GDP-Man (M01000)
